# Cell wall organisation > hemicellulose > xylan > modification and degradation > glucuronoxylan 4-O-methyltransferase

Organism: Setaria italica
Source: MapMan bin assignment (PLAZA 5.0)

Genes assigned to this bin (1):
- Seita.7G274700

Identifier: 21.2.2.2.3
Parent bin: Cell wall organisation > hemicellulose > xylan > modification and degradation
